MapMan bin: Protein modification > phosphorylation > protein serine/threonine phosphatase superfamily > PPP Fe-Zn-dependent phosphatase families > PP4-class phosphatase complex > regulatory component PP4R2L
Species: Lupinus albus
Database: MapMan bin assignment (PLAZA 5.0)
Identifier: 18.4.25.1.3.2
Parent bin: Protein modification > phosphorylation > protein serine/threonine phosphatase superfamily > PPP Fe-Zn-dependent phosphatase families > PP4-class phosphatase complex

Genes assigned to this bin (1):
- Lalb_Chr19g0139881
